One subsystem of EMBL GEMs Amycolatopsis mediterranei U32, a genome-scale metabolic model of Amycolatopsis mediterranei U32: 3 reactions and 2 genes.
The model file names no subsystems; reactions are grouped by the subsystem or pathway that their identifiers have in BiGG, VMH, KEGG or MetaCyc, so a group may be only a fragment of its pathway.

reaction | equation | compartment | EC | gene rule | PMID
Dehydrogluconokinase | ATP + 2 H+ + 2-Dehydro-D-gluconate => ADP + 6-Phospho-2-dehydro-D-gluconate | cytosol | 2.7.1.13 | YP_003768204.1 | -
Phosphogluconate 2 dehydrogenase | NADPH + 6-Phospho-2-dehydro-D-gluconate <=> 6-Phospho-D-gluconate + 2 H+ + NADP+ | cytosol | 1.1.1.43 | YP_003764062.1 | -
GADktpp | FAD [cytosol] + D-Gluconate [periplasm] <=> FADH2 [cytosol] + 2-Dehydro-D-gluconate [periplasm] | several | 1.1.99.3 | - | -

Subsystem: Glycolysis